A KEGG organism pathway
Organism: Clostridium ljungdahlii (Prokaryotes > Bacteria > Clostridia > Clostridium)
Projected from a reference pathway through KEGG orthologs, so not all of it need apply to this organism.

[Reaction sequence 1]
Step 1: Pyruvate => (S)-2-Acetolactate. (S)-2-Acetolactate + CO2 <=> 2 Pyruvate (R00226, EC 2.2.1.6). Catalysed by acetolactate synthase I/II/III large subunit: ilvB (CLJU_c23420), ilvI (CLJU_c20420), CLJU_c38920; acetolactate synthase I/III small subunit: ilvH (CLJU_c20430).
Step 2: (S)-2-Acetolactate <=> 3-Hydroxy-3-methyl-2-oxobutanoic acid (R05071, EC 1.1.1.86). Catalysed by ketol-acid reductoisomerase: ilvC2 (CLJU_c20390), ilvC3 (CLJU_c20400), ilvC1 (CLJU_c15310).
Step 3: 3-Hydroxy-3-methyl-2-oxobutanoic acid <=> (R)-2,3-Dihydroxy-3-methylbutanoate. (R)-2,3-Dihydroxy-3-methylbutanoate + NADP+ <=> 3-Hydroxy-3-methyl-2-oxobutanoic acid + NADPH + H+ (R04440, EC 1.1.1.86). Catalysed by ketol-acid reductoisomerase: ilvC2, ilvC3, ilvC1.
- Alternative to steps 2-3: (S)-2-Acetolactate => (R)-2,3-Dihydroxy-3-methylbutanoate. (R)-2,3-Dihydroxy-3-methylbutanoate + NADP+ <=> (S)-2-Acetolactate + NADPH + H+ (R04439, EC 1.1.1.86). Catalysed by ketol-acid reductoisomerase: ilvC2, ilvC3, ilvC1.
Step 4: (R)-2,3-Dihydroxy-3-methylbutanoate => 3-Methyl-2-oxobutanoic acid. (R)-2,3-Dihydroxy-3-methylbutanoate <=> 3-Methyl-2-oxobutanoic acid + H2O (R04441, EC 4.2.1.9). Catalysed by dihydroxy-acid dehydratase: ilvD (CLJU_c20410).
Step 5: 3-Methyl-2-oxobutanoic acid => L-Valine. L-Valine + 2-Oxoglutarate <=> 3-Methyl-2-oxobutanoic acid + L-Glutamate (R01214, EC 2.6.1.42). Catalysed by branched-chain amino acid aminotransferase: ilvE1 (CLJU_c09370), CLJU_c08740.
Step 6: New starting compound: 2-Oxobutanoate => (S)-2-Aceto-2-hydroxybutanoate. Pyruvate + 2-Oxobutanoate <=> (S)-2-Aceto-2-hydroxybutanoate + CO2 (R08648, EC 2.2.1.6). Catalysed by acetolactate synthase I/II/III large subunit: ilvB, ilvI, CLJU_c38920; acetolactate synthase I/III small subunit: ilvH.
Step 7: (S)-2-Aceto-2-hydroxybutanoate <=> (R)-3-Hydroxy-3-methyl-2-oxopentanoate (R05069, EC 1.1.1.86). Catalysed by ketol-acid reductoisomerase: ilvC2, ilvC3, ilvC1.
Step 8: (R)-3-Hydroxy-3-methyl-2-oxopentanoate <=> (R)-2,3-Dihydroxy-3-methylpentanoate. (R)-2,3-Dihydroxy-3-methylpentanoate + NADP+ <=> (R)-3-Hydroxy-3-methyl-2-oxopentanoate + NADPH + H+ (R05068, EC 1.1.1.86). Catalysed by ketol-acid reductoisomerase: ilvC2, ilvC3, ilvC1.
Step 9: (R)-2,3-Dihydroxy-3-methylpentanoate => (S)-3-Methyl-2-oxopentanoic acid. (R)-2,3-Dihydroxy-3-methylpentanoate <=> (S)-3-Methyl-2-oxopentanoic acid + H2O (R05070, EC 4.2.1.9). Catalysed by dihydroxy-acid dehydratase: ilvD.
Step 10: (S)-3-Methyl-2-oxopentanoic acid => L-Isoleucine. L-Isoleucine + 2-Oxoglutarate <=> (S)-3-Methyl-2-oxopentanoic acid + L-Glutamate (R02199, EC 2.6.1.42). Catalysed by branched-chain amino acid aminotransferase: ilvE1, CLJU_c08740.

[Reaction sequence 2]
Step 1: 3-Methyl-2-oxobutanoic acid + Acetyl-CoA => alpha-Isopropylmalate. alpha-Isopropylmalate + CoA <=> Acetyl-CoA + 3-Methyl-2-oxobutanoic acid + H2O (R01213, EC 2.3.3.13). Catalysed by 2-isopropylmalate synthase: leuA (CLJU_c09050).
Step 2: alpha-Isopropylmalate <=> (2R,3S)-3-Isopropylmalate. alpha-Isopropylmalate <=> 2-Isopropylmaleate + H2O (R03968, EC 4.2.1.33). Catalysed by 3-isopropylmalate/(R)-2-methylmalate dehydratase large subunit: leuC (CLJU_c09060); 3-isopropylmalate/(R)-2-methylmalate dehydratase small subunit: leuD (CLJU_c09070). Then: (2R,3S)-3-Isopropylmalate <=> 2-Isopropylmaleate + H2O (R04001, EC 4.2.1.33). Catalysed by 3-isopropylmalate/(R)-2-methylmalate dehydratase large subunit: leuC; 3-isopropylmalate/(R)-2-methylmalate dehydratase small subunit: leuD.
Step 3: (2R,3S)-3-Isopropylmalate => 4-Methyl-2-oxopentanoate. (2R,3S)-3-Isopropylmalate + NAD+ <=> (2S)-2-Isopropyl-3-oxosuccinate + NADH + H+ (R04426, EC 1.1.1.85). Catalysed by 3-isopropylmalate dehydrogenase: leuB1 (CLJU_c09080), leuB2 (CLJU_c39500). Then: 4-Methyl-2-oxopentanoate + CO2 <=> (2S)-2-Isopropyl-3-oxosuccinate (R01652). Non-enzymatic.

[Reaction sequence 3 (genes listed for only part of it)]
Step 1: Pyruvate => (R)-2-Methylmalate. Reaction R07399. No gene is listed for this step.
Step 2: (R)-2-Methylmalate => 2-Methylmaleate. (R)-2-Methylmalate <=> 2-Methylmaleate + H2O (R03896, EC 4.2.1.35). Catalysed by 3-isopropylmalate/(R)-2-methylmalate dehydratase large subunit: leuC; 3-isopropylmalate/(R)-2-methylmalate dehydratase small subunit: leuD.
Step 3: 2-Methylmaleate => D-erythro-3-Methylmalate. 2-Methylmaleate + H2O <=> D-erythro-3-Methylmalate (R03898, EC 4.2.1.35). Catalysed by 3-isopropylmalate/(R)-2-methylmalate dehydratase large subunit: leuC; 3-isopropylmalate/(R)-2-methylmalate dehydratase small subunit: leuD.
Step 4: D-erythro-3-Methylmalate => 2-Oxobutanoate. 2-Oxobutanoate + CO2 + NADH + H+ <=> D-erythro-3-Methylmalate + NAD+ (R00994, EC 1.1.1.85). Catalysed by 3-isopropylmalate dehydrogenase: leuB1, leuB2.

[Further reactions]
- L-Threonine => 2-Oxobutanoate. L-Threonine <=> 2-Oxobutanoate + Ammonia (R00996, EC 4.3.1.19). Catalysed by threonine dehydratase: ilvE2 (CLJU_c15090).
- L-Leucine <=> 4-Methyl-2-oxopentanoate. L-Leucine + 2-Oxoglutarate <=> 4-Methyl-2-oxopentanoate + L-Glutamate (R01090, EC 2.6.1.42). Catalysed by branched-chain amino acid aminotransferase: ilvE1, CLJU_c08740.

This pathway is Valine, leucine and isoleucine biosynthesis - Clostridium ljungdahlii.
KEGG pathway clj00290
Class: Metabolism > Amino acid metabolism

[Modules complete in this genome]
- Valine/isoleucine biosynthesis, pyruvate => valine / 2-oxobutanoate => isoleucine (M00019)
- Isoleucine biosynthesis, threonine => 2-oxobutanoate => isoleucine (M00570)
- Leucine biosynthesis, 2-oxoisovalerate => 2-oxoisocaproate (M00432)
